L-proline biosynthesis I

Organism: Capsicum annuum
Source: CannuumCyc enzyme list, placed on PMN pathways by enzyme name (computationally predicted pathway/genome database)

Steps:
1. L-glutamate + ATP => γ-L-glutamyl 5-phosphate + ADP (EC 2.7.2.11; GLUTKIN-RXN)
   enzyme: glutamate 5-kinase, encoded by CA06g06110, CA08g03890, CA08g03900
2. γ-L-glutamyl 5-phosphate + NADPH + H+ => L-glutamate 5-semialdehyde + phosphate + NADP+ (EC 1.2.1.41; GLUTSEMIALDEHYDROG-RXN)
   enzyme: glutamate-5-semialdehyde dehydrogenase, encoded by CA06g06110, CA08g03890, CA08g03900
3. L-glutamate 5-semialdehyde <=> H+ + H2O + (S)-1-pyrroline-5-carboxylate (SPONTPRO-RXN; spontaneous)
4. (S)-1-pyrroline-5-carboxylate + NAD(P)H + 2 H+ => L-proline + NAD(P)+ (EC 1.5.1.2; PYRROLINECARBREDUCT-RXN)
   no enzyme is linked to this step in the database

Genes (3): CA06g06110, CA08g03890, CA08g03900

Identifier: PROSYN-PWY
Pathway class: L-proline Biosynthesis
Linked pathways: L-glutamate -> L-glutamate Biosynthesis
Evidence in the reference record: experimental
